MapMan bin: Cell wall organisation > hemicellulose > xyloglucan > biosynthesis > 1,4-beta-glucan synthase (CSLC)
Species: Aegilops tauschii
Database: MapMan bin assignment (PLAZA 5.0)
Identifier: 21.2.1.1.1
Parent bin: Cell wall organisation > hemicellulose > xyloglucan > biosynthesis

Genes assigned to this bin (5):
AET1Gv20741800, AET1Gv20801300, AET3Gv20002600, AET3Gv20712000, AET5Gv20934900
